Organism: Photobacterium jeanii. Proteins placed by automatic annotation (unreviewed entries).

Sub-pathway: 7,8-diaminononanoate from 8-amino-7-oxononanoate (SAM route)
Step 1 of 1: adenosylmethionine--8-amino-7-oxononanoate transaminase (EC 2.6.1.62). Genes: bioA (A3K86_04565, A0A178KNC8)
  (8S)-8-amino-7-oxononanoate + S-adenosyl-L-methionine = S-adenosyl-4-methylsulfanyl-2-oxobutanoate + (7R,8S)-7,8-diammoniononanoate [RHEA:16861]

Sub-pathway: biotin from 7,8-diaminononanoate
Step 1 of 2: dethiobiotin synthase (EC 6.3.3.3). Genes: bioD (A3K86_04545, A0A178KN39)
  (7R,8S)-7,8-diammoniononanoate + CO2 + ATP = (4R,5S)-dethiobiotin + ADP + phosphate + 3 H(+) [RHEA:15805]
Step 2 of 2: biotin synthase (EC 2.8.1.6). Genes: bioB (A3K86_04560, A0A178KM18)
  (4R,5S)-dethiobiotin + (sulfur carrier)-SH + 2 reduced [2Fe-2S]-[ferredoxin] + 2 S-adenosyl-L-methionine = (sulfur carrier)-H + biotin + 2 5'-deoxyadenosine + 2 L-methionine + 2 oxidized [2Fe-2S]-[ferredoxin] [RHEA:22060]

Not placed at a step:
Member: malonyl-[acyl-carrier protein] O-methyltransferase (EC 2.1.1.197). Genes: bioC (A3K86_04550, A0A178KNX1)
  malonyl-[ACP] + S-adenosyl-L-methionine = malonyl-[ACP] methyl ester + S-adenosyl-L-homocysteine [RHEA:17105]
Member: 8-amino-7-oxononanoate synthase (EC 2.3.1.47). Genes: bioF (A3K86_04555, A0A178KMF1)
  6-carboxyhexanoyl-[ACP] + L-alanine + H(+) = (8S)-8-amino-7-oxononanoate + holo-[ACP] + CO2 [RHEA:42288]
Member: pimeloyl-[acyl-carrier protein] methyl ester esterase (EC 3.1.1.85). Genes: bioH (A3K86_08545, A0A178KJS3)
  6-carboxyhexanoyl-[ACP] methyl ester + H2O = 6-carboxyhexanoyl-[ACP] + methanol + H(+) [RHEA:42700]

Pathway: biotin biosynthesis (cofactor biosynthesis) in Photobacterium jeanii.
